RNA processing > RNA modification > mRNA methylation > adenosine N6-methylation > adenosine N6-methyltransferase complex > regulatory component VIR
Gossypium hirsutum, MapMan bin assignment (PLAZA 5.0)

Identifier: 16.5.8.1.1.4
Parent bin: RNA processing > RNA modification > mRNA methylation > adenosine N6-methylation > adenosine N6-methyltransferase complex

Genes assigned to this bin (2):
- Gohir.D04G091700
- Gohir.A04G053650
